# Folate biosynthesis - Vulpes lagopus (Arctic fox)
KEGG pathway vlg00790
Organism: Vulpes lagopus (Arctic fox) (Eukaryotes > Animals > Mammals > Carnivora)
Derived from the reference map by orthology, which does not show that the pathway is active here.
Class: Metabolism > Metabolism of cofactors and vitamins

Tetrahydrobiopterin biosynthesis, GTP => BH4 (module M00842, complete in this genome)
1. GTP => Formamidopyrimidine nucleoside triphosphate. GTP + H2O <=> Formamidopyrimidine nucleoside triphosphate (R00428, EC 3.5.4.16). Catalysed by GTP cyclohydrolase IA: GCH1 (121493100).
2. Formamidopyrimidine nucleoside triphosphate => 2,5-Diaminopyrimidine nucleoside triphosphate. Formamidopyrimidine nucleoside triphosphate + H2O <=> 2,5-Diaminopyrimidine nucleoside triphosphate + Formate (R05046, EC 3.5.4.16). Catalysed by GTP cyclohydrolase IA: GCH1.
3. 2,5-Diaminopyrimidine nucleoside triphosphate <=> 2,5-Diamino-6-(5'-triphosphoryl-3',4'-trihydroxy-2'-oxopentyl)-amino-4-oxopyrimidine (R05048, EC 3.5.4.16). Catalysed by GTP cyclohydrolase IA: GCH1.
4. 2,5-Diamino-6-(5'-triphosphoryl-3',4'-trihydroxy-2'-oxopentyl)-amino-4-oxopyrimidine => 7,8-Dihydroneopterin 3'-triphosphate. 7,8-Dihydroneopterin 3'-triphosphate + H2O <=> 2,5-Diamino-6-(5'-triphosphoryl-3',4'-trihydroxy-2'-oxopentyl)-amino-4-oxopyrimidine (R04639, EC 3.5.4.16). Catalysed by GTP cyclohydrolase IA: GCH1.
5. 7,8-Dihydroneopterin 3'-triphosphate => 6-Pyruvoyltetrahydropterin. 7,8-Dihydroneopterin 3'-triphosphate <=> 6-Pyruvoyltetrahydropterin + Triphosphate (R04286, EC 4.2.3.12). Catalysed by 6-pyruvoyltetrahydropterin/6-carboxytetrahydropterin synthase: PTS (121500369).
6. 6-Pyruvoyltetrahydropterin => Tetrahydrobiopterin. Tetrahydrobiopterin + 2 NADP+ <=> 6-Pyruvoyltetrahydropterin + 2 NADPH + 2 H+ (R08208, EC 1.1.1.153). Catalysed by sepiapterin reductase: SPR (121492145).

Molybdenum cofactor biosynthesis, GTP => molybdenum cofactor (module M00880, complete in this genome)
1. GTP => (8S)-3',8-Cyclo-7,8-dihydroguanosine 5'-triphosphate. GTP + S-Adenosyl-L-methionine + Reduced acceptor <=> (8S)-3',8-Cyclo-7,8-dihydroguanosine 5'-triphosphate + 5'-Deoxyadenosine + L-Methionine + Acceptor (R09394, EC 4.1.99.22). Catalysed by GTP 3',8-cyclase / cyclic pyranopterin monophosphate synthase: MOCS1 (121478827).
2. (8S)-3',8-Cyclo-7,8-dihydroguanosine 5'-triphosphate => Precursor Z. (8S)-3',8-Cyclo-7,8-dihydroguanosine 5'-triphosphate + H2O <=> Precursor Z + Diphosphate (R11372, EC 4.6.1.17). Catalysed by GTP 3',8-cyclase / cyclic pyranopterin monophosphate synthase: MOCS1.
3. Precursor Z => Molybdopterin. Precursor Z + 2 Thiocarboxy-[sulfur-carrier protein] <=> Molybdopterin + 2 Sulfur-carrier protein (R09395, EC 2.8.1.12). Catalysed by molybdopterin synthase catalytic subunit: MOCS2 (121486856).
4. Molybdopterin => Adenylated molybdopterin. ATP + Molybdopterin <=> Diphosphate + Adenylated molybdopterin (R09726, EC 2.7.7.75). Catalysed by gephyrin: GPHN (121493372).
5. Adenylated molybdopterin => Molybdoenzyme molybdenum cofactor. Adenylated molybdopterin + Molybdate <=> Molybdoenzyme molybdenum cofactor + AMP + H2O (R09735, EC 2.10.1.1). Catalysed by gephyrin: GPHN.

Tetrahydrofolate biosynthesis, GTP => THF (module M00126, partly present)
1. GTP => Formamidopyrimidine nucleoside triphosphate. Reaction R00428 (GCH1), as in step 1 of module M00842.
2. Formamidopyrimidine nucleoside triphosphate => 2,5-Diaminopyrimidine nucleoside triphosphate. Reaction R05046 (GCH1), as in step 2 of module M00842.
3. 2,5-Diaminopyrimidine nucleoside triphosphate => 2,5-Diamino-6-(5'-triphosphoryl-3',4'-trihydroxy-2'-oxopentyl)-amino-4-oxopyrimidine. Reaction R05048 (GCH1), as in step 3 of module M00842.
4. 2,5-Diamino-6-(5'-triphosphoryl-3',4'-trihydroxy-2'-oxopentyl)-amino-4-oxopyrimidine => 7,8-Dihydroneopterin 3'-triphosphate. Reaction R04639 (GCH1), as in step 4 of module M00842.
5. 7,8-Dihydroneopterin 3'-triphosphate => Dihydroneopterin phosphate. Reaction R04638. No gene is listed for this step.
6. Dihydroneopterin phosphate => 7,8-Dihydroneopterin. Reaction R04621. No gene is listed for this step.
Alternative to steps 5-6: 7,8-Dihydroneopterin 3'-triphosphate => 7,8-Dihydroneopterin. 7,8-Dihydroneopterin 3'-triphosphate + 3 H2O <=> 7,8-Dihydroneopterin + 3 Orthophosphate (R04620, EC 3.1.3.1). Catalysed by alkaline phosphatase: ALPI (121496667), ALPL (121497605).
7. 7,8-Dihydroneopterin => 6-(Hydroxymethyl)-7,8-dihydropterin. Reaction R03504. No gene is listed for this step.
8. 6-(Hydroxymethyl)-7,8-dihydropterin => 6-Hydroxymethyl-7,8-dihydropterin diphosphate. Reaction R03503. No gene is listed for this step.
9. From the product of step 7: 6-(Hydroxymethyl)-7,8-dihydropterin => Dihydropteroate. Reaction R03066. No gene is listed for this step.
10. From the product of step 8: 6-Hydroxymethyl-7,8-dihydropterin diphosphate => Dihydropteroate. Reaction R03067. No gene is listed for this step.
11. Dihydropteroate => Dihydrofolate. ATP + Dihydropteroate + L-Glutamate <=> ADP + Orthophosphate + Dihydrofolate (R02237, EC 6.3.2.17). Catalysed by folylpolyglutamate synthase: FPGS (121473215).
12. Dihydrofolate <=> Tetrahydrofolate. Tetrahydrofolate + NAD+ <=> Dihydrofolate + NADH + H+ (R00936, EC 1.5.1.3). Catalysed by dihydrofolate reductase: DHFR (121489319), 121500918. Alternatively: Tetrahydrofolate + NADP+ <=> Dihydrofolate + NADPH + H+ (R00939, EC 1.5.1.3). Catalysed by dihydrofolate reductase: DHFR, 121500918.

Further reactions
7,8-Dihydroneopterin 3'-triphosphate => 6-Carboxy-5,6,7,8-tetrahydropterin. 7,8-Dihydroneopterin 3'-triphosphate + H2O <=> 6-Carboxy-5,6,7,8-tetrahydropterin + Acetaldehyde + Triphosphate (R09959, EC 4.1.2.50). Catalysed by 6-pyruvoyltetrahydropterin/6-carboxytetrahydropterin synthase: PTS.
Dihydrofolate <=> Folate. Dihydrofolate + NAD+ <=> Folate + NADH + H+ (R02235, EC 1.5.1.3). Catalysed by dihydrofolate reductase: DHFR, 121500918.
Folate => Tetrahydrofolate. Tetrahydrofolate + 2 NAD+ <=> Folate + 2 NADH + 2 H+ (R00937, EC 1.5.1.3). Catalysed by dihydrofolate reductase: DHFR, 121500918.
Tetrahydrofolate <=> THF-L-glutamate. ATP + Tetrahydrofolate + L-Glutamate <=> ADP + Orthophosphate + THF-L-glutamate (R00942, EC 6.3.2.17). Catalysed by folylpolyglutamate synthase: FPGS.
Folate => Tetrahydrofolate. Tetrahydrofolate + 2 NADP+ <=> Folate + 2 NADPH + 2 H+ (R00940, EC 1.5.1.3). Catalysed by dihydrofolate reductase: DHFR, 121500918.
Dihydrofolate <=> Folate. Dihydrofolate + NADP+ <=> Folate + NADPH + H+ (R02236, EC 1.5.1.3). Catalysed by dihydrofolate reductase: DHFR, 121500918.
6-Pyruvoyltetrahydropterin => 6-Lactoyl-5,6,7,8-tetrahydropterin. 6-Lactoyl-5,6,7,8-tetrahydropterin + NADP+ <=> 6-Pyruvoyltetrahydropterin + NADPH + H+ (R04285, EC 1.1.1.184, 1.1.1.21). Catalysed by aldehyde reductase: AKR1B1 (121475158); carbonyl reductase 1: 121479475, 121479477, 121479478.
6-Lactoyl-5,6,7,8-tetrahydropterin => Tetrahydrobiopterin. Tetrahydrobiopterin + NADP+ <=> 6-Lactoyl-5,6,7,8-tetrahydropterin + NADPH + H+ (R01813, EC 1.1.1.153). Catalysed by sepiapterin reductase: SPR.
Tetrahydrobiopterin => 4a-Hydroxytetrahydrobiopterin. L-Phenylalanine + Tetrahydrobiopterin + Oxygen <=> L-Tyrosine + 4a-Hydroxytetrahydrobiopterin (R07211, EC 1.14.16.1). Catalysed by phenylalanine-4-hydroxylase: PAH (121481149).
4a-Hydroxytetrahydrobiopterin => Dihydrobiopterin. 4a-Hydroxytetrahydrobiopterin <=> Dihydrobiopterin + H2O (R04734, EC 4.2.1.96). Catalysed by 4a-hydroxytetrahydrobiopterin dehydratase: PCBD1 (121488312).
Dihydrobiopterin <=> Tetrahydrobiopterin. Dihydrobiopterin + NADH + H+ <=> Tetrahydrobiopterin + NAD+ (R01793, EC 1.5.1.34). Catalysed by dihydropteridine reductase: QDPR (121489878).
Tetrahydrobiopterin => 4a-Hydroxytetrahydrobiopterin. L-Tyrosine + Tetrahydrobiopterin + Oxygen <=> 3,4-Dihydroxy-L-phenylalanine + 4a-Hydroxytetrahydrobiopterin (R07212, EC 1.14.16.2). Catalysed by tyrosine 3-monooxygenase: TH (121472267).
Tetrahydrobiopterin => 4a-Hydroxytetrahydrobiopterin. L-Tryptophan + Tetrahydrobiopterin + Oxygen <=> 5-Hydroxy-L-tryptophan + 4a-Hydroxytetrahydrobiopterin (R07213, EC 1.14.16.4). Catalysed by tryptophan 5-monooxygenase: TPH1 (121476514), TPH2 (121491914).
Dihydrobiopterin <=> Tetrahydrobiopterin. Dihydrobiopterin + NADPH + H+ <=> Tetrahydrobiopterin + NADP+ (R01794, EC 1.5.1.34). Catalysed by dihydropteridine reductase: QDPR.
7,8-Dihydrobiopterin => Tetrahydrobiopterin. Tetrahydrobiopterin + NADP+ <=> 7,8-Dihydrobiopterin + NADPH + H+ (R11765, EC 1.5.1.3). Catalysed by dihydrofolate reductase: DHFR, 121500918.
Sepiapterin => 7,8-Dihydrobiopterin. 7,8-Dihydrobiopterin + NADP+ <=> Sepiapterin + NADPH + H+ (R02975, EC 1.1.1.153, 1.1.1.184). Catalysed by sepiapterin reductase: SPR; carbonyl reductase 1: 121479475, 121479477, 121479478.
6-Pyruvoyltetrahydropterin => 6-(1'-Hydroxy-2'-oxopropyl)-tetrahydropterin. 6-(1'-Hydroxy-2'-oxopropyl)-tetrahydropterin + NADP+ <=> 6-Pyruvoyltetrahydropterin + NADPH + H+ (R11763, EC 1.1.1.153, 1.1.1.213). Catalysed by sepiapterin reductase: SPR; aldo-keto reductase family 1 member C3: 121496638.
6-(1'-Hydroxy-2'-oxopropyl)-tetrahydropterin => Tetrahydrobiopterin. Tetrahydrobiopterin + NADP+ <=> 6-(1'-Hydroxy-2'-oxopropyl)-tetrahydropterin + NADPH + H+ (R11764, EC 1.1.1.21). Catalysed by aldehyde reductase: AKR1B1.
Molybdoenzyme molybdenum cofactor => Thio-molybdenum cofactor. Molybdoenzyme molybdenum cofactor + L-Cysteine + Reduced acceptor + H+ <=> Thio-molybdenum cofactor + L-Alanine + H2O + Acceptor (R11583, EC 2.8.1.9). Catalysed by molybdenum cofactor sulfurtransferase: MOCOS (121485467).
THF-polyglutamate <=> THF-polyglutamate. ATP + THF-polyglutamate(n) + L-Glutamate <=> ADP + Orthophosphate + THF-polyglutamate(n+1) (R04241, EC 6.3.2.17). Catalysed by folylpolyglutamate synthase: FPGS.
THF-polyglutamate => Tetrahydrofolate. THF-polyglutamate + (n-1) H2O <=> Tetrahydrofolate + (n-1) L-Glutamate (R04242, EC 3.4.19.9). Catalysed by gamma-glutamyl hydrolase: GGH (121498767).

Modules complete in this genome
Tetrahydrobiopterin biosynthesis, GTP => BH4 (M00842)
Molybdenum cofactor biosynthesis, GTP => molybdenum cofactor (M00880)
